Pathway: Citrate cycle (TCA cycle) - Lutimonas zeaxanthinifaciens
KEGG pathway luy00020
Organism: Lutimonas zeaxanthinifaciens (Prokaryotes > Bacteria > Bacteroidota > Lutimonas)
Genes are placed on KEGG's reference pathway by orthology. The organism may not use every step.
Class: Metabolism > Carbohydrate metabolism

Citrate cycle (TCA cycle, Krebs cycle) (module M00009, complete in this genome)
1. Acetyl-CoA + Oxaloacetate <=> Citrate. Citrate + CoA <=> Acetyl-CoA + H2O + Oxaloacetate (R00351, EC 2.3.3.1). Catalysed by citrate synthase: QZH61_04165.
2. Citrate <=> Isocitrate. Citrate <=> cis-Aconitate + H2O (R01325, EC 4.2.1.3). Catalysed by aconitate hydratase A / 2-methylisocitrate dehydratase: QZH61_09705. Then: Isocitrate <=> cis-Aconitate + H2O (R01900, EC 4.2.1.3). Catalysed by aconitate hydratase A / 2-methylisocitrate dehydratase: QZH61_09705. Alternatively: Citrate <=> Isocitrate (R01324, EC 4.2.1.3). Catalysed by aconitate hydratase A / 2-methylisocitrate dehydratase: QZH61_09705.
3. Isocitrate => 2-Oxoglutarate. Isocitrate + NADP+ <=> Oxalosuccinate + NADPH + H+ (R01899, EC 1.1.1.42). Catalysed by isocitrate dehydrogenase: QZH61_10650. Then: Oxalosuccinate <=> 2-Oxoglutarate + CO2 (R00268, EC 1.1.1.42). Catalysed by isocitrate dehydrogenase: QZH61_10650. Alternatively: Isocitrate + NADP+ <=> 2-Oxoglutarate + CO2 + NADPH + H+ (R00267, EC 1.1.1.42). Catalysed by isocitrate dehydrogenase: QZH61_10650.
4. 2-Oxoglutarate + Enzyme N6-(lipoyl)lysine => [Dihydrolipoyllysine-residue succinyltransferase] S-succinyldihydrolipoyllysine. 2-Oxoglutarate + Thiamin diphosphate <=> 3-Carboxy-1-hydroxypropyl-ThPP + CO2 (R00621, EC 1.2.4.2). Catalysed by 2-oxoglutarate dehydrogenase E1 component: QZH61_03540. Then: 3-Carboxy-1-hydroxypropyl-ThPP + Enzyme N6-(lipoyl)lysine <=> [Dihydrolipoyllysine-residue succinyltransferase] S-succinyldihydrolipoyllysine + Thiamin diphosphate (R03316, EC 1.2.4.2). Catalysed by 2-oxoglutarate dehydrogenase E1 component: QZH61_03540. Alternatively: 2-Oxoglutarate + Enzyme N6-(lipoyl)lysine <=> [Dihydrolipoyllysine-residue succinyltransferase] S-succinyldihydrolipoyllysine + CO2 (R01700, EC 1.2.4.2). Catalysed by 2-oxoglutarate dehydrogenase E1 component: QZH61_03540.
5. [Dihydrolipoyllysine-residue succinyltransferase] S-succinyldihydrolipoyllysine <=> Succinyl-CoA + Enzyme N6-(dihydrolipoyl)lysine. Succinyl-CoA + Enzyme N6-(dihydrolipoyl)lysine <=> CoA + [Dihydrolipoyllysine-residue succinyltransferase] S-succinyldihydrolipoyllysine (R02570, EC 2.3.1.61). Catalysed by 2-oxoglutarate dehydrogenase E2 component (dihydrolipoamide succinyltransferase): odhB (QZH61_03545), QZH61_11545.
6. Enzyme N6-(dihydrolipoyl)lysine <=> Enzyme N6-(lipoyl)lysine. Enzyme N6-(dihydrolipoyl)lysine + NAD+ <=> Enzyme N6-(lipoyl)lysine + NADH + H+ (R07618, EC 1.8.1.4). Catalysed by dihydrolipoyl dehydrogenase: lpdA (QZH61_04455), lpdA (QZH61_13085).
Alternative to steps 4-5: 2-Oxoglutarate <=> Succinyl-CoA. 2 Reduced ferredoxin + Succinyl-CoA + CO2 + 2 H+ <=> 2 Oxidized ferredoxin + 2-Oxoglutarate + CoA (R01197, EC 1.2.7.11, 1.2.7.3). Catalysed by 2-oxoglutarate/2-oxoacid ferredoxin oxidoreductase subunit alpha: QZH61_03085; 2-oxoglutarate/2-oxoacid ferredoxin oxidoreductase subunit beta: QZH61_03090.
7. Succinyl-CoA <=> Succinate. ATP + Succinate + CoA <=> ADP + Orthophosphate + Succinyl-CoA (R00405, EC 6.2.1.5). Catalysed by succinyl-CoA synthetase alpha subunit: sucD (QZH61_08685); succinyl-CoA synthetase beta subunit: sucC (QZH61_09005).
8. Succinate <=> Fumarate. Quinone + Succinate <=> Hydroquinone + Fumarate (R02164, EC 1.3.5.1). Catalysed by succinate dehydrogenase flavoprotein subunit: QZH61_15570; succinate dehydrogenase iron-sulfur subunit: QZH61_15565; succinate dehydrogenase cytochrome b subunit: QZH61_15575.
9. Fumarate <=> (S)-Malate. (S)-Malate <=> Fumarate + H2O (R01082, EC 4.2.1.2). Catalysed by fumarate hydratase, class II: fumC (QZH61_04575).
10. (S)-Malate <=> Oxaloacetate. (S)-Malate + NAD+ <=> Oxaloacetate + NADH + H+ (R00342, EC 1.1.1.37). Catalysed by malate dehydrogenase: QZH61_01910.

Pyruvate oxidation, pyruvate => acetyl-CoA (module M00307, complete in this genome)
1. Pyruvate + Thiamin diphosphate => 2-(alpha-Hydroxyethyl)thiamine diphosphate. Pyruvate + Thiamin diphosphate <=> 2-(alpha-Hydroxyethyl)thiamine diphosphate + CO2 (R00014, EC 1.2.4.1). Catalysed by pyruvate dehydrogenase E1 component subunit alpha: pdhA (QZH61_10160); pyruvate dehydrogenase E1 component subunit beta: QZH61_12730.
2. 2-(alpha-Hydroxyethyl)thiamine diphosphate + Enzyme N6-(lipoyl)lysine <=> [Dihydrolipoyllysine-residue acetyltransferase] S-acetyldihydrolipoyllysine + Thiamin diphosphate (R03270, EC 1.2.4.1). Catalysed by pyruvate dehydrogenase E1 component subunit alpha: pdhA; pyruvate dehydrogenase E1 component subunit beta: QZH61_12730.
3. [Dihydrolipoyllysine-residue acetyltransferase] S-acetyldihydrolipoyllysine <=> Acetyl-CoA + Enzyme N6-(dihydrolipoyl)lysine. Acetyl-CoA + Enzyme N6-(dihydrolipoyl)lysine <=> CoA + [Dihydrolipoyllysine-residue acetyltransferase] S-acetyldihydrolipoyllysine (R02569, EC 2.3.1.12). Catalysed by pyruvate dehydrogenase E2 component (dihydrolipoyllysine-residue acetyltransferase): QZH61_10165.
Alternative to steps 1-3: Pyruvate => Acetyl-CoA. Pyruvate + CoA + NAD+ <=> Acetyl-CoA + CO2 + NADH + H+ (R00209, EC 1.2.1.104). Catalysed by pyruvate dehydrogenase E1 component subunit alpha: pdhA; pyruvate dehydrogenase E1 component subunit beta: QZH61_12730; dihydrolipoyl dehydrogenase: lpdA; pyruvate dehydrogenase E2 component (dihydrolipoyllysine-residue acetyltransferase): QZH61_10165. Alternatively: 2 Reduced ferredoxin + Acetyl-CoA + CO2 + 2 H+ <=> 2 Oxidized ferredoxin + Pyruvate + CoA (R01196, EC 1.2.7.1, 1.2.7.11). Catalysed by 2-oxoglutarate/2-oxoacid ferredoxin oxidoreductase subunit alpha: QZH61_03085; 2-oxoglutarate/2-oxoacid ferredoxin oxidoreductase subunit beta: QZH61_03090; pyruvate-ferredoxin/flavodoxin oxidoreductase: nifJ (QZH61_03075). Alternatively: Pyruvate + CoA + Oxidized flavodoxin <=> Acetyl-CoA + CO2 + Reduced flavodoxin (R10866, EC 1.2.8.1). Catalysed by pyruvate-ferredoxin/flavodoxin oxidoreductase: nifJ.
4. Enzyme N6-(dihydrolipoyl)lysine <=> Enzyme N6-(lipoyl)lysine. Reaction R07618 (lpdA), as in step 6 of module M00009.

Further reactions
Oxaloacetate => Phosphoenolpyruvate. ATP + Oxaloacetate <=> ADP + Phosphoenolpyruvate + CO2 (R00341, EC 4.1.1.49). Catalysed by phosphoenolpyruvate carboxykinase (ATP): pckA (QZH61_03740).

Modules complete in this genome
Citrate cycle, first carbon oxidation, oxaloacetate => 2-oxoglutarate (M00010)
Citrate cycle, second carbon oxidation, 2-oxoglutarate => oxaloacetate (M00011)
Gluconeogenesis, oxaloacetate => fructose-6P (M00003)
Citrate cycle (TCA cycle, Krebs cycle) (M00009)
Pyruvate oxidation, pyruvate => acetyl-CoA (M00307)
